Conversion of angiotensinogen to angiotensin II
Mus musculus pathway, WikiPathways WP4818
This pathway was inferred from Homo sapiens pathway WP4818.gpml (WP4818_r141125) with a 100.0% conversion rate.
Classified as: angiotensin II signaling pathway; classic metabolic pathway

This pathway depicts the conversion of Angiotensinogen to Angiotensin II by enzymes of the Renin-Angiotensin-System (RAS) and Nonrenin-Angiotensin-System (NRAS). 
The NRAS pathway includes both direct and indirect conversion.

Steps of the pathway (the order is not curated; it follows the arrows of the diagram):
1. Angiotensinogen is converted to Angiotensin I (catalysed by Gm49369, Ren1)
2. Angiotensinogen is converted to human angiotensin II (catalysed by Ctsg)
3. Angiotensin I is converted to human angiotensin II (catalysed by Cma1, Ctsg, Ace)

Gene products (5): Cma1, Ctsg, Ace, Gm49369, Ren1

Small molecules: Angiotensinogen (CHEBI:2720), human angiotensin II (CHEBI:2719), Angiotensin I (CHEBI:2718)

Diagram labels: RAS pathway; NRAS pathway
References:
- Karlsson C et al. (1998) Human adipose tissue expresses angiotensinogen and enzymes required for its conversion to angiotensin II. J Clin Endocrinol Metab. PMID 9814470